MapMan bin: Cytoskeleton organisation > microfilament network > actin polymerisation > SCAR/WAVE ARP2/3-activating complex
Species: Lupinus albus
Database: MapMan bin assignment (PLAZA 5.0)
Identifier: 20.2.2.2
Parent bin: Cytoskeleton organisation > microfilament network > actin polymerisation
Child terms with annotated genes: Cytoskeleton organisation > microfilament network > actin polymerisation > SCAR/WAVE ARP2/3-activating complex > component PIROGI (1); Cytoskeleton organisation > microfilament network > actin polymerisation > SCAR/WAVE ARP2/3-activating complex > component NAP1 (1); Cytoskeleton organisation > microfilament network > actin polymerisation > SCAR/WAVE ARP2/3-activating complex > component BRK1 (2); Cytoskeleton organisation > microfilament network > actin polymerisation > SCAR/WAVE ARP2/3-activating complex > component SCAR (5); Cytoskeleton organisation > microfilament network > actin polymerisation > SCAR/WAVE ARP2/3-activating complex > component ABIL (6)

Cytoskeleton organisation > microfilament network > actin polymerisation > SCAR/WAVE ARP2/3-activating complex > component PIROGI (1):
- Lalb_Chr18g0044201

Cytoskeleton organisation > microfilament network > actin polymerisation > SCAR/WAVE ARP2/3-activating complex > component NAP1 (1):
Lalb_Chr16g0385181

Cytoskeleton organisation > microfilament network > actin polymerisation > SCAR/WAVE ARP2/3-activating complex > component BRK1 (2):
Lalb_Chr05g0216201, Lalb_Chr09g0325791

Cytoskeleton organisation > microfilament network > actin polymerisation > SCAR/WAVE ARP2/3-activating complex > component SCAR (5):
Lalb_Chr05g0229341, Lalb_Chr07g0186451, Lalb_Chr07g0190841, Lalb_Chr12g0205161, Lalb_Chr12g0207451

Cytoskeleton organisation > microfilament network > actin polymerisation > SCAR/WAVE ARP2/3-activating complex > component ABIL (6):
- Lalb_Chr08g0240151
- Lalb_Chr22g0352711
- Lalb_Chr10g0096551
- Lalb_Chr17g0338921
- Lalb_Chr11g0066971
- Lalb_Chr05g0222971
